Pathway: Cyanoamino acid metabolism - Oerskovia sp. KBS0722
KEGG pathway oek00460
Organism: Oerskovia sp. KBS0722 (Prokaryotes > Bacteria > Actinomycetota > Oerskovia)
Projected from a reference pathway through KEGG orthologs, so not all of it need apply to this organism.
Class: Metabolism > Metabolism of other amino acids

Reactions:
- Dhurrin => (S)-4-Hydroxymandelonitrile. Dhurrin + H2O <=> (S)-4-Hydroxymandelonitrile + beta-D-Glucose (R10035, EC 3.2.1.21). Catalysed by beta-glucosidase: FFI11_005735, FFI11_006885, FFI11_010045, FFI11_010050, FFI11_011020, FFI11_012095, FFI11_012860, FFI11_012875, FFI11_012885; beta-glucosidase: FFI11_001940, FFI11_013315, FFI11_017560, FFI11_018270.
- Glycine <=> L-Serine. 5,10-Methylenetetrahydrofolate + Glycine + H2O <=> Tetrahydrofolate + L-Serine (R00945, EC 2.1.2.1). Catalysed by glycine hydroxymethyltransferase: FFI11_009280.
- Prunasin => Mandelonitrile. Prunasin + H2O <=> Mandelonitrile + D-Glucose (R02558, EC 3.2.1.21). Catalysed by beta-glucosidase: FFI11_005735, FFI11_006885, FFI11_010045, FFI11_010050, FFI11_011020, FFI11_012095, FFI11_012860, FFI11_012875, FFI11_012885; beta-glucosidase: FFI11_001940, FFI11_013315, FFI11_017560, FFI11_018270.
- Amygdalin => Prunasin. Prunasin + D-Glucose <=> Amygdalin + H2O (R02985, EC 3.2.1.21). Catalysed by beta-glucosidase: FFI11_005735, FFI11_006885, FFI11_010045, FFI11_010050, FFI11_011020, FFI11_012095, FFI11_012860, FFI11_012875, FFI11_012885; beta-glucosidase: FFI11_001940, FFI11_013315, FFI11_017560, FFI11_018270.
- Lotaustralin => (2R)-2-Hydroxy-2-methylbutanenitrile. Lotaustralin + H2O <=> (2R)-2-Hydroxy-2-methylbutanenitrile + beta-D-Glucose (R10039, EC 3.2.1.21). Catalysed by beta-glucosidase: FFI11_005735, FFI11_006885, FFI11_010045, FFI11_010050, FFI11_011020, FFI11_012095, FFI11_012860, FFI11_012875, FFI11_012885; beta-glucosidase: FFI11_001940, FFI11_013315, FFI11_017560, FFI11_018270.
- Linamarin => Acetone cyanohydrin. Linamarin + H2O <=> Acetone cyanohydrin + beta-D-Glucose (R10040, EC 3.2.1.21). Catalysed by beta-glucosidase: FFI11_005735, FFI11_006885, FFI11_010045, FFI11_010050, FFI11_011020, FFI11_012095, FFI11_012860, FFI11_012875, FFI11_012885; beta-glucosidase: FFI11_001940, FFI11_013315, FFI11_017560, FFI11_018270.
